Organism: Micromonospora viridifaciens. Proteins placed by automatic annotation (unreviewed entries).

Member: coproporphyrinogen III oxidase (coproporphyrin-forming) (EC 1.3.3.15). Genes: GA0074695_5358 (A0A1C4ZBG8)
  coproporphyrinogen III + 3 O2 = coproporphyrin III + 3 H2O2 [RHEA:43436]
Member: coproporphyrin ferrochelatase (EC 4.99.1.9). Genes: cpfC (GA0074695_2242, A0A1C4WA68)
  Fe-coproporphyrin III + 2 H(+) = coproporphyrin III + Fe(2+) [RHEA:49572]

Pathway: protoheme biosynthesis (porphyrin-containing compound metabolism) in Micromonospora viridifaciens.
